Clusters of the STRING functional association network
Organism: Methanothrix soehngenii GP6
Each line gives the genes, then the name.

MCON_RS02160, MCON_RS02190, MCON_RS04525, MCON_RS04530, MCON_RS06320, MCON_RS16565, tgt, MCON_RS11320, MCON_RS11325, MCON_RS11330, MCON_RS11335, MCON_RS11345, MCON_RS11355, MCON_RS13595, MCON_RS13600 -> Mixed, incl. Serine dehydrogenase proteinase, and Fic/DOC family
MCON_RS16565, tgt, MCON_RS11320, MCON_RS11325, MCON_RS11330 -> Mixed, incl. Queuine tRNA-ribosyltransferase, and Nucleoside salvage
MCON_RS02160, MCON_RS02190, MCON_RS04525, MCON_RS04530, MCON_RS06320, MCON_RS13595, MCON_RS13600 -> Mixed, incl. Serine dehydrogenase proteinase, and Vesicle-mediated transport
MCON_RS00365, MCON_RS00425, MCON_RS00430, MCON_RS00435, MCON_RS00440, MCON_RS00445, MCON_RS00455, MCON_RS00465, rlmJ, MCON_RS00475, MCON_RS00895, asrB, larC, larC2, MCON_RS04565, MCON_RS05875, MCON_RS05880, MCON_RS05885, MCON_RS05890, MCON_RS05895, MCON_RS05900, MCON_RS15125, MCON_RS05910, MCON_RS06895, larB, MCON_RS08915, MCON_RS10465, larE, MCON_RS11990, MCON_RS11995, MCON_RS12355, MCON_RS12670, MCON_RS12675, MCON_RS12680, MCON_RS12690, MCON_RS12695, MCON_RS12700, MCON_RS12705, MCON_RS12710, MCON_RS12715, MCON_RS12720, MCON_RS12725, MCON_RS12730, MCON_RS13050, MCON_RS13055, MCON_RS13530, MCON_RS13535, MCON_RS13540, MCON_RS13545, MCON_RS13680 -> Mixed, incl. Sulfur metabolism, and Thioredoxin-like superfamily
MCON_RS00895, asrB, MCON_RS04565, MCON_RS05875, MCON_RS05880, MCON_RS05885, MCON_RS05890, MCON_RS05895, MCON_RS05900, MCON_RS15125, MCON_RS05910, MCON_RS08915, MCON_RS10465, MCON_RS11990, MCON_RS11995, MCON_RS12355, MCON_RS12670, MCON_RS12675, MCON_RS12680, MCON_RS12690, MCON_RS12695, MCON_RS12700, MCON_RS12705, MCON_RS12710, MCON_RS12715, MCON_RS12720, MCON_RS12725, MCON_RS13530, MCON_RS13535, MCON_RS13540, MCON_RS13545, MCON_RS13680 -> Mixed, incl. Sulfur metabolism, and Thioredoxin-like superfamily
MCON_RS00895, asrB, MCON_RS04565, MCON_RS05875, MCON_RS05880, MCON_RS05885, MCON_RS05890, MCON_RS05895, MCON_RS05900, MCON_RS15125, MCON_RS05910, MCON_RS08915, MCON_RS10465, MCON_RS11990, MCON_RS11995, MCON_RS12355, MCON_RS12720, MCON_RS12725, MCON_RS13540, MCON_RS13545, MCON_RS13680 -> Mixed, incl. Sulfur metabolism, and Peptidase M50
MCON_RS00895, asrB, MCON_RS08915, MCON_RS10465, MCON_RS12355, MCON_RS12720, MCON_RS12725, MCON_RS13540, MCON_RS13545, MCON_RS13680 -> Sulfur metabolism
MCON_RS00895, MCON_RS08915, MCON_RS12720, MCON_RS12725, MCON_RS13680 -> Thiosulfate sulfurtransferase activity, and C-terminal protein methylation
asrB, MCON_RS10465, MCON_RS12355, MCON_RS13540, MCON_RS13545 -> Sulfur metabolism
MCON_RS05875, MCON_RS05880, MCON_RS05885, MCON_RS05890, MCON_RS05895, MCON_RS05900, MCON_RS15125, MCON_RS05910 -> Mixed, incl. Peptidase M50, and Pentose catabolic process
MCON_RS12670, MCON_RS12675, MCON_RS12680, MCON_RS12690, MCON_RS12695, MCON_RS12700, MCON_RS12705, MCON_RS12710, MCON_RS12715, MCON_RS13530, MCON_RS13535 -> Mixed, incl. Thioredoxin domain, and Predicted permease
MCON_RS12695, MCON_RS12700, MCON_RS12705, MCON_RS12710, MCON_RS12715 -> Mixed, incl. Thioredoxin domain, and Cytochrome C biogenesis protein transmembrane region
MCON_RS12670, MCON_RS12675, MCON_RS12680, MCON_RS13530, MCON_RS13535 -> Mixed, incl. Thioredoxin domain, and Predicted permease
MCON_RS00365, MCON_RS00425, MCON_RS00430, MCON_RS00435, MCON_RS00440, MCON_RS00445, MCON_RS00455, MCON_RS00465, rlmJ, MCON_RS00475, larC, larC2, MCON_RS06895, larB, larE, MCON_RS12730, MCON_RS13050, MCON_RS13055 -> Mixed, incl. Sulphur transport, and Nickel insertion protein
MCON_RS00365, MCON_RS00445, larC, larC2, MCON_RS06895, larB, larE, MCON_RS12730, MCON_RS13050, MCON_RS13055 -> Mixed, incl. Nickel insertion protein, and Ketone catabolic process
MCON_RS00365, MCON_RS00445, MCON_RS06895, MCON_RS12730, MCON_RS13055 -> Ketone catabolic process, and tRNA U4 sulfurtransferase
MCON_RS00425, MCON_RS00430, MCON_RS00435, MCON_RS00440, MCON_RS00455 -> Sulphur transport, and SWIM zinc finger
MCON_RS00250, MCON_RS01100, MCON_RS01105, flr, MCON_RS01660, MCON_RS01715, MCON_RS01720, telA, rlmH, MCON_RS02195, MCON_RS02200, MCON_RS15035, MCON_RS02215, MCON_RS02220, MCON_RS02225, MCON_RS02230, MCON_RS02235, MCON_RS10785, MCON_RS10790, MCON_RS10795, MCON_RS10800, MCON_RS10805, MCON_RS10810, pcaC, MCON_RS10820, MCON_RS10825, MCON_RS10830, MCON_RS11605, MCON_RS11610, MCON_RS11615, MCON_RS11620, alaXM, MCON_RS11630, MCON_RS12490, MCON_RS12495, MCON_RS12510, MCON_RS12800, hgcC, MCON_RS12810, MCON_RS12815, MCON_RS12820, MCON_RS13105, MCON_RS13835, MCON_RS13840, MCON_RS13850 -> Mostly uncharacterized, incl. Nitroreductase, and Alpha/Beta hydrolase fold
MCON_RS00250, MCON_RS01100, MCON_RS01105, flr, MCON_RS01660, MCON_RS10785, MCON_RS10790, MCON_RS10795, MCON_RS10800, MCON_RS10805, MCON_RS10810, pcaC, MCON_RS10820, MCON_RS10825, MCON_RS10830, MCON_RS11605, MCON_RS11610, MCON_RS11615, MCON_RS11620, alaXM, MCON_RS11630, MCON_RS12490, MCON_RS12495, MCON_RS12510, MCON_RS13105, MCON_RS13835, MCON_RS13840, MCON_RS13850 -> Mostly uncharacterized, incl. Nitroreductase, and Alpha/beta hydrolase family
MCON_RS00250, MCON_RS01100, MCON_RS01105, flr, MCON_RS01660, MCON_RS10785, MCON_RS10790, MCON_RS10795, MCON_RS10800, MCON_RS10805, MCON_RS10810, pcaC, MCON_RS10820, MCON_RS10825, MCON_RS10830, MCON_RS12490, MCON_RS12495, MCON_RS12510 -> Mixed, incl. Nitroreductase, and Benzoate degradation
MCON_RS00250, MCON_RS10785, MCON_RS10790, MCON_RS10795, MCON_RS10800, MCON_RS10805, MCON_RS10810, pcaC, MCON_RS10820, MCON_RS10825, MCON_RS10830 -> Mixed, incl. Benzoate degradation, and HxlR-like helix-turn-helix
MCON_RS00250, MCON_RS10800, MCON_RS10805, MCON_RS10810, pcaC -> Benzoate degradation, and HxlR-like helix-turn-helix
MCON_RS01100, MCON_RS01105, flr, MCON_RS01660, MCON_RS12490, MCON_RS12495, MCON_RS12510 -> Mixed, incl. Nitroreductase, and Vicinal oxygen chelate (VOC) domain
MCON_RS11605, MCON_RS11610, MCON_RS11615, MCON_RS11620, alaXM, MCON_RS11630, MCON_RS13105 -> Mixed, incl. Sulfuric ester hydrolase activity, and alanyl-tRNA aminoacylation
MCON_RS01715, MCON_RS01720, telA, rlmH, MCON_RS02195, MCON_RS02200, MCON_RS15035, MCON_RS02215, MCON_RS02220, MCON_RS02225, MCON_RS02230, MCON_RS02235, MCON_RS12800, hgcC, MCON_RS12810, MCON_RS12815, MCON_RS12820 -> Mixed, incl. S-adenosylmethionine-dependent methyltransferase activity, and GNAT domain
MCON_RS01715, MCON_RS01720, telA, rlmH, MCON_RS02200, MCON_RS15035, MCON_RS02215, MCON_RS02220, MCON_RS02225, MCON_RS02230, MCON_RS02235 -> Mostly uncharacterized, incl. Phospholipid methyltransferase, and rRNA methyltransferase activity
rplP, rpsF, rpl44e, fusA, rplS, rplC, rplK, rplJ-2 -> Mixed, incl. Large ribosomal subunit rRNA binding, and Tr-type G domain, conserved site
MCON_RS02215, MCON_RS02220, MCON_RS02225, MCON_RS02230, MCON_RS02235 -> Mixed, incl. DJ-1/PfpI, and Alpha/beta hydrolase fold-1
MCON_RS02195, MCON_RS12800, hgcC, MCON_RS12810, MCON_RS12815, MCON_RS12820 -> Mixed, incl. Arsenite methyltransferase-like, and Acetyltransferase (GNAT) domain
MCON_RS00030, MCON_RS00035, MCON_RS00690, MCON_RS15010, MCON_RS01520, MCON_RS01770, MCON_RS01775, MCON_RS01780, MCON_RS01880, MCON_RS01890, MCON_RS04010, MCON_RS04015, MCON_RS04020, MCON_RS04445, MCON_RS04450, MCON_RS04455, MCON_RS04460, MCON_RS05835, MCON_RS06535, MCON_RS16085, MCON_RS06540, nnrD, MCON_RS07485, MCON_RS15280, MCON_RS16270, MCON_RS09955, MCON_RS10205, MCON_RS10210, MCON_RS10730, MCON_RS10735, MCON_RS14630, MCON_RS14640, MCON_RS14645, MCON_RS14650, MCON_RS14655, MCON_RS14660, MCON_RS14665, MCON_RS14670, MCON_RS14675, MCON_RS14680, MCON_RS14685, MCON_RS14690, MCON_RS14695, MCON_RS14700, MCON_RS14705, MCON_RS14710, MCON_RS14715, MCON_RS15420, MCON_RS14725, MCON_RS14730, MCON_RS14735, MCON_RS14740, MCON_RS14745, MCON_RS14800, MCON_RS14830 -> Mixed, incl. Tetratricopeptide repeats, and Transcription regulator activity
MCON_RS00030, MCON_RS00035, MCON_RS00690, MCON_RS15010, MCON_RS01520, MCON_RS01770, MCON_RS01775, MCON_RS01780, MCON_RS01880, MCON_RS01890, MCON_RS04010, MCON_RS04015, MCON_RS04020, MCON_RS04445, MCON_RS04450, MCON_RS04455, MCON_RS04460, MCON_RS05835, MCON_RS06535, MCON_RS16085, MCON_RS06540, nnrD, MCON_RS07485, MCON_RS10205, MCON_RS10210, MCON_RS14630, MCON_RS14640, MCON_RS14645, MCON_RS14650, MCON_RS14655, MCON_RS14660, MCON_RS14665, MCON_RS14670, MCON_RS14675, MCON_RS14680, MCON_RS14685, MCON_RS14690, MCON_RS14695, MCON_RS14700, MCON_RS14705, MCON_RS14710, MCON_RS14715, MCON_RS15420, MCON_RS14725, MCON_RS14730, MCON_RS14735, MCON_RS14740, MCON_RS14745, MCON_RS14800, MCON_RS14830 -> Mixed, incl. Tetratricopeptide repeats, and PHP-associated
MCON_RS00690, MCON_RS15010, MCON_RS01520, MCON_RS01880, MCON_RS01890, MCON_RS04445, MCON_RS04450, MCON_RS04455, MCON_RS04460, MCON_RS05835, MCON_RS06535, MCON_RS16085, MCON_RS06540, nnrD, MCON_RS07485, MCON_RS10205, MCON_RS10210, MCON_RS14630, MCON_RS14640, MCON_RS14645, MCON_RS14650, MCON_RS14655, MCON_RS14660, MCON_RS14665, MCON_RS14670, MCON_RS14675, MCON_RS14680, MCON_RS14685, MCON_RS14690, MCON_RS14695, MCON_RS14700, MCON_RS14705, MCON_RS14710, MCON_RS14715, MCON_RS15420, MCON_RS14725, MCON_RS14730, MCON_RS14735, MCON_RS14740, MCON_RS14745, MCON_RS14800, MCON_RS14830 -> Mixed, incl. Tetratricopeptide repeats, and PHP-associated
MCON_RS00690, MCON_RS15010, MCON_RS01520, MCON_RS01880, MCON_RS01890, MCON_RS05835, MCON_RS06535, MCON_RS16085, MCON_RS06540, nnrD, MCON_RS07485, MCON_RS10205, MCON_RS10210, MCON_RS14700, MCON_RS14705, MCON_RS14710, MCON_RS14715, MCON_RS15420, MCON_RS14725, MCON_RS14730, MCON_RS14735, MCON_RS14740, MCON_RS14745, MCON_RS14800, MCON_RS14830 -> Tetratricopeptide repeats, and PHP-associated
MCON_RS00690, MCON_RS15010, MCON_RS01520, MCON_RS05835, MCON_RS07485, MCON_RS10205, MCON_RS10210, MCON_RS14700, MCON_RS14705, MCON_RS14710, MCON_RS14715, MCON_RS15420, MCON_RS14725, MCON_RS14730, MCON_RS14735, MCON_RS14740, MCON_RS14745, MCON_RS14800, MCON_RS14830 -> Tetratricopeptide repeats, and Dictyostelium (slime mold) repeat
MCON_RS00690, MCON_RS15010, MCON_RS01520, MCON_RS05835, MCON_RS07485, MCON_RS10205, MCON_RS10210, MCON_RS14745, MCON_RS14800, MCON_RS14830 -> Tetratricopeptide repeat 1, and Transglutaminase-like
MCON_RS00690, MCON_RS15010, MCON_RS05835, MCON_RS07485, MCON_RS14800 -> Tetratricopeptide repeats
MCON_RS15420, MCON_RS14725, MCON_RS14730, MCON_RS14735, MCON_RS14740 -> Protein prenyltransferase, alpha subunit, and Tetratricopeptide repeat 2
MCON_RS14630, MCON_RS14640, MCON_RS14645, MCON_RS14650, MCON_RS14655, MCON_RS14660, MCON_RS14665, MCON_RS14670, MCON_RS14675, MCON_RS14680, MCON_RS14685, MCON_RS14690, MCON_RS14695 -> Mixed, incl. Tetratricopeptide repeats, and DDE transposase sub-family
MCON_RS14645, MCON_RS14650, MCON_RS14655, MCON_RS14660, MCON_RS14665 -> Mixed, incl. DDE transposase sub-family, and Tetratricopeptide repeat
MCON_RS14670, MCON_RS14675, MCON_RS14680, MCON_RS14685, MCON_RS14690 -> Tetratricopeptide repeat 2, and Tetratricopeptide repeats
